# RNA processing > pre-mRNA splicing > spliceosome assembly and disassembly > assembly factor (GEMIN2)

Organism: Quercus lobata
Source: MapMan bin assignment (PLAZA 5.0)

Genes assigned to this bin (1):
- QL10p045440

Identifier: 16.2.7.2
Parent bin: RNA processing > pre-mRNA splicing > spliceosome assembly and disassembly
